Organism: Lolium perenne
Source: MapMan bin assignment (PLAZA 5.0)

Genes assigned to this bin (2):
- V3.Lp_chr6_0G300
- V3.Lp_chr7_0.1G164

MapMan bin: Protein biosynthesis > ribosome biogenesis > large ribosomal subunit (LSU) > LSU proteome > component RPL9
Identifier: 17.1.2.1.8
Parent bin: Protein biosynthesis > ribosome biogenesis > large ribosomal subunit (LSU) > LSU proteome
